RNA biosynthesis > DNA-dependent RNA polymerase (Pol) complexes > Pol I-V shared regulatory components
Carica papaya, MapMan bin assignment (PLAZA 5.0)

Identifier: 15.1.6
Parent bin: RNA biosynthesis > DNA-dependent RNA polymerase (Pol) complexes
Child terms with annotated genes: RNA biosynthesis > DNA-dependent RNA polymerase (Pol) complexes > Pol I-V shared regulatory components > subunit 12 (1); RNA biosynthesis > DNA-dependent RNA polymerase (Pol) complexes > Pol I-V shared regulatory components > subunit 4 (3); RNA biosynthesis > DNA-dependent RNA polymerase (Pol) complexes > Pol I-V shared regulatory components > subunit 5 (2); RNA biosynthesis > DNA-dependent RNA polymerase (Pol) complexes > Pol I-V shared regulatory components > subunit 6 (1); RNA biosynthesis > DNA-dependent RNA polymerase (Pol) complexes > Pol I-V shared regulatory components > subunit 7 (2); RNA biosynthesis > DNA-dependent RNA polymerase (Pol) complexes > Pol I-V shared regulatory components > subunit 8 (2); RNA biosynthesis > DNA-dependent RNA polymerase (Pol) complexes > Pol I-V shared regulatory components > subunit 9 (1); RNA biosynthesis > DNA-dependent RNA polymerase (Pol) complexes > Pol I-V shared regulatory components > subunit 10 (1); RNA biosynthesis > DNA-dependent RNA polymerase (Pol) complexes > Pol I-V shared regulatory components > subunit 11 (2)

RNA biosynthesis > DNA-dependent RNA polymerase (Pol) complexes > Pol I-V shared regulatory components > subunit 12 (1):
Cpa.g.sc25.208

RNA biosynthesis > DNA-dependent RNA polymerase (Pol) complexes > Pol I-V shared regulatory components > subunit 4 (3):
- Cpa.g.sc191.12
- Cpa.g.sc27.205
- Cpa.g.sc3.343

RNA biosynthesis > DNA-dependent RNA polymerase (Pol) complexes > Pol I-V shared regulatory components > subunit 5 (2):
Cpa.g.sc5.204, Cpa.g.sc12.31

RNA biosynthesis > DNA-dependent RNA polymerase (Pol) complexes > Pol I-V shared regulatory components > subunit 6 (1):
Cpa.g.sc370.10

RNA biosynthesis > DNA-dependent RNA polymerase (Pol) complexes > Pol I-V shared regulatory components > subunit 7 (2):
Cpa.g.sc81.63, Cpa.g.sc2.369

RNA biosynthesis > DNA-dependent RNA polymerase (Pol) complexes > Pol I-V shared regulatory components > subunit 8 (2):
Cpa.g.sc8.205, Cpa.g.sc9.338

RNA biosynthesis > DNA-dependent RNA polymerase (Pol) complexes > Pol I-V shared regulatory components > subunit 9 (1):
Cpa.g.sc9.86

RNA biosynthesis > DNA-dependent RNA polymerase (Pol) complexes > Pol I-V shared regulatory components > subunit 10 (1):
- Cpa.g.sc12.279

RNA biosynthesis > DNA-dependent RNA polymerase (Pol) complexes > Pol I-V shared regulatory components > subunit 11 (2):
Cpa.g.sc125.23 Cpa.g.sc112.95
